Taurine biosynthesis in Anisakis simplex

Class: Organosulfur biosynthesis. Proteins placed by automatic annotation (unreviewed entries).

Sub-pathway: hypotaurine from L-cysteine
Step 1 of 2: cysteine dioxygenase (EC 1.13.11.20). Genes: ASIM_LOCUS52 (A0A0M3IY24)
  L-cysteine + O2 = 3-sulfino-L-alanine + H(+) [RHEA:20441]
